Organism: Triticum turgidum

Inferred computationally, by protein orthology, from the curated rice pathway; names of forms and residue numbers follow that pathway's proteins.

Steps in order:

(1) GA53+O2+alpha-ketoglutarate->GA44+CO2+succinate
Reaction: GA53 + O2 + 2OG → GA44 + CO2 + SUCCA
Takes place in: cytosol
Enzyme or catalyst: Homologues of oxidoreductase (LOC_OS01G09300.1), gibberellin 2-beta-dioxygenase activity (EC 1.14.11.13)
Where:
  GA53 = gibberellin A53
  2OG = 2-oxoglutarate(2-)
  GA44 = gibberellin A44
  SUCCA = succinate(2-)
  Homologues of oxidoreductase (LOC_OS01G09300.1) = any of TRITD3Bv1G042780, TRITD3Av1G033880
Next: step 2

(2) GA44+alpha-ketoglutarate+O2->GA19+succinate+CO2
Reaction: GA44 + O2 + 2OG → GA19 + CO2 + SUCCA
Takes place in: cytosol
Enzyme or catalyst: Homologues of oxidoreductase (LOC_OS01G09300.1), gibberellin 2-beta-dioxygenase activity (EC 1.14.11.13)
Where:
  GA19 = gibberellin A19
Next: step 4, step 3

(3) GA19+O2+alpha-ketoglutarate->GA20+CO2+succinate
Reaction: GA19 + O2 + 2OG → GA20 + CO2 + SUCCA
Takes place in: cytosol
Where:
  GA20 = gibberellin A20

(4) GA19+O2+alpha-ketoglutarate->GA17+succinate+CO2
Reaction: GA19 + O2 + 2OG → GA17 + CO2 + SUCCA
Takes place in: cytosol
Enzyme or catalyst: Homologues of oxidoreductase (LOC_OS01G09300.1), gibberellin 2-beta-dioxygenase activity (EC 1.14.11.13)
Where:
  GA17 = gibberellin A17

Genes (2): TRITD3Av1G033880, TRITD3Bv1G042780

Pathway: Gibberellin biosynthesis III (early C-13 hydroxylation)
Plant Reactome R-TTU-1119294; GO: gibberellin biosynthetic process (GO:0009686)

Parent pathway: Hormone signaling, transport, and metabolism